Organism: Nitrospirillum viridazoti CBAmc. Proteins placed by automatic annotation (unreviewed entries).

Sub-pathway: 2-dehydro-3-deoxy-D-gluconate from pectin
Step 4 of 5: 5-dehydro-4-deoxy-D-glucuronate isomerase (EC 5.3.1.17). Genes: kduI (Y958_07630, A0A248JT36)
  5-dehydro-4-deoxy-D-glucuronate = 3-deoxy-D-glycero-2,5-hexodiulosonate [RHEA:23896]

Pathway: pectin degradation (glycan metabolism) in Nitrospirillum viridazoti CBAmc.
